Transport in Vibrio natriegens NBRC 15636 = ATCC 14048 = DSM 759
Subsystem of modelc (27410/27410-2020-group-project-group-7_vibrio-natriegens), a genome-scale metabolic model of Vibrio natriegens NBRC 15636 = ATCC 14048 = DSM 759. It holds 132 reactions and 179 genes.
The model file names no subsystems; reactions are grouped by the subsystem or pathway that their identifiers have in BiGG, VMH, KEGG or MetaCyc, so a group may be only a fragment of its pathway.

1. 2  hydroxymethyl phenol transport inout via proton symport (2HXMPt6)
   H+ [extracellular space] + 2 Hydroxymethyl phenol [extracellular space] <=> H+ [cytosol] + 2 Hydroxymethyl phenol [cytosol]

2. N-Acetyl-D-glucosamine transport via PEP:Pyr PTS (ACGApts)
   Phosphoenolpyruvate [cytosol] + N-Acetyl-D-glucosamine [extracellular space] => N-Acetyl-D-glucosamine 6-phosphate [cytosol] + Pyruvate [cytosol]
   Genes: WP_020333479.1 or (WP_014231135.1 and WP_020335921.1) or (WP_005382043.1 and WP_014231135.1 and WP_020333346.1) or (WP_005382043.1 and WP_014231102.1 and WP_020333346.1 and WP_020335630.1)

3. Adenosine transport in via proton symport (ADNt2)
   Adenosine [extracellular space] + H+ [extracellular space] => Adenosine [cytosol] + H+ [cytosol]
   Genes: WP_014232868.1

4. L-alanine transport via ABC system (ALAabc)
   ATP [cytosol] + H2O [cytosol] + L-Alanine [extracellular space] => ADP [cytosol] + L-Alanine [cytosol] + H+ [cytosol] + Phosphate [cytosol]
   Genes: (WP_020334353.1 and WP_020334354.1) or (WP_014233948.1 and WP_020333223.1 and WP_020333761.1)

5. L-arabinose transport via ABC system (ARBabc), EC 3.6.3.17
   ATP [cytosol] + H2O [cytosol] + L-Arabinose [extracellular space] => ADP [cytosol] + L-Arabinose [cytosol] + H+ [cytosol] + Phosphate [cytosol]
   Genes: WP_014235069.1 and WP_014235070.1 and WP_020334998.1

6. L-arabinose transport via proton symport (ARBt2r)
   L-Arabinose [extracellular space] + H+ [extracellular space] <=> L-Arabinose [cytosol] + H+ [cytosol]
   Genes: WP_020335004.1

7. Arbutin transport via PEPPyr PTS (ARBTpts)
   Phosphoenolpyruvate [cytosol] + Arbutin [extracellular space] => Arbutin 6-phosphate [cytosol] + Pyruvate [cytosol]
   Genes: WP_020333854.1 and WP_020335921.1

8. L-aspartate transport via ABC system (ASPabc), EC 3.6.3.21
   ATP [cytosol] + H2O [cytosol] + L-Aspartate [extracellular space] => ADP [cytosol] + L-Aspartate [cytosol] + H+ [cytosol] + Phosphate [cytosol]
   Genes: WP_020334934.1 and WP_020336404.1

9. L aspartate reversible transport via proton symport (ASPt2r)
   L-Aspartate [extracellular space] + H+ [extracellular space] <=> L-Aspartate [cytosol] + H+ [cytosol]
   Genes: WP_014234981.1

10. Cadmium transport out via ABC system (CD2abc1), EC 3.6.3.46
   ATP [cytosol] + Cadmium [cytosol] + H2O [cytosol] => ADP [cytosol] + H+ [cytosol] + Phosphate [cytosol] + Cadmium [extracellular space]

11. Cellobiose transport via ATP transporter (CELLBabc)
   ATP [cytosol] + H2O [cytosol] + Cellobiose [extracellular space] => ADP [cytosol] + H+ [cytosol] + Phosphate [cytosol] + Cellobiose [cytosol]
   Genes: (WP_014232911.1 and WP_014232913.1) or (WP_014232910.1 and WP_014232911.1 and WP_020335710.1)

12. Choline transport via ABC system (CHLabc)
   ATP [cytosol] + H2O [cytosol] + Choline [extracellular space] => ADP [cytosol] + Choline [cytosol] + H+ [cytosol] + Phosphate [cytosol]
   Genes: WP_020335180.1

13. Choline sulfate transport in via ABC system (CHOLSabc_1)
   ATP [cytosol] + H2O [cytosol] + Choline sulfate [extracellular space] => ADP [cytosol] + H+ [cytosol] + Phosphate [cytosol] + Choline sulfate [cytosol]
   Genes: WP_020335180.1

14. Cobalt transport via ABC system (COabc)
   ATP [cytosol] + H2O [cytosol] + Co2+ [extracellular space] => ADP [cytosol] + Co2+ [cytosol] + H+ [cytosol] + Phosphate [cytosol]
   Genes: WP_031334810.1

15. L-carnitine transport via ABC system (CRNabc)
   ATP [cytosol] + H2O [cytosol] + L-Carnitine [extracellular space] => ADP [cytosol] + L-Carnitine [cytosol] + H+ [cytosol] + Phosphate [cytosol]
   Genes: WP_020335180.1

16. Chromate transport out via proton antiport (CRO4t3)
   H+ [extracellular space] + Chromate [cytosol] => H+ [cytosol] + Chromate [extracellular space]
   Genes: WP_014231723.1 or WP_020333210.1

17. Cytidine transport in via proton symport (CYTDt2)
   Cytidine [extracellular space] + H+ [extracellular space] => Cytidine [cytosol] + H+ [cytosol]
   Genes: WP_014232868.1

18. D-alanine transport via proton symport (DALAt2r)
   D-Alanine [extracellular space] + H+ [extracellular space] <=> D-Alanine [cytosol] + H+ [cytosol]
   Genes: WP_014230840.1 or WP_020333658.1 or WP_020335983.1

19. Dipeptide transport via ABC system  cgly (DIPEPabc15)
   ATP [cytosol] + H2O [cytosol] + Cys-Gly [extracellular space] => ADP [cytosol] + Cys-Gly [cytosol] + H+ [cytosol] + Phosphate [cytosol]
   Genes: WP_020335615.1 and WP_020335711.1 and WP_020336244.1

20. Ethanolamine transport inout via proton symport (ETHAt6)
   Ethanolamine [extracellular space] + H+ [extracellular space] => Ethanolamine [cytosol] + H+ [cytosol]
   Genes: WP_020334399.1

21. Iron (II) transport via ABC system (FE2abc)
   ATP [cytosol] + H2O [cytosol] + Fe2+ [extracellular space] => ADP [cytosol] + Fe2+ [cytosol] + H+ [cytosol] + Phosphate [cytosol]
   Genes: WP_014231158.1 or WP_020333924.1 or WP_020335453.1 or WP_020336312.1

22. Iron (III) transport via ABC system (FE3abc), EC 3.6.3.30
   ATP [cytosol] + H2O [cytosol] + Fe3+ [extracellular space] => ADP [cytosol] + Fe3+ [cytosol] + H+ [cytosol] + Phosphate [cytosol]
   Genes: WP_020335453.1

23. Iron  III  dicitrate transport via ABC system (FEDCabc)
   ATP [cytosol] + H2O [cytosol] + 2 Citrate [extracellular space] + Fe3+ [extracellular space] => ADP [cytosol] + 2 Citrate [cytosol] + Fe3+ [cytosol] + H+ [cytosol] + Phosphate [cytosol]
   Genes: WP_020333135.1 or WP_020333136.1 or WP_024373093.1 or WP_049873777.1 or (WP_020333135.1 and WP_020333136.1) or (WP_020333135.1 and WP_024373093.1) or (WP_020333136.1 and WP_024373093.1) or (WP_020333135.1 and WP_020333136.1 and WP_024373093.1)

24. D-fructose transport via PEP:Pyr PTS (FRUpts)
   Phosphoenolpyruvate [cytosol] + D-Fructose [extracellular space] => D-Fructose 1-phosphate [cytosol] + Pyruvate [cytosol]
   Genes: WP_014233081.1 or WP_020334938.1 or WP_020335921.1 or (WP_014233081.1 and WP_020335921.1) or (WP_005382043.1 and WP_020333346.1 and WP_020334937.1 and WP_020334938.1)

25. Fumarate reversible transport via symport (FUMt2r)
   Fumarate [extracellular space] + H+ [extracellular space] <=> Fumarate [cytosol] + H+ [cytosol]
   Genes: WP_020333679.1 or WP_020334774.1

26. D-galactose transport via ABC system (GALabc), EC 3.6.3.17
   ATP [cytosol] + H2O [cytosol] + D-Galactose [extracellular space] => ADP [cytosol] + D-Galactose [cytosol] + H+ [cytosol] + Phosphate [cytosol]
   Genes: WP_020333160.1

27. Galactomannan transport via ABC system (GALMAN4abc)
   ATP [cytosol] + H2O [cytosol] + Galactomannan(n=4 repeat units mannose, alpha-1,4 man) [extracellular space] => ADP [cytosol] + H+ [cytosol] + Phosphate [cytosol] + Galactomannan(n=4 repeat units mannose, alpha-1,4 man) [cytosol]
   Genes: WP_014230573.1 and WP_014232912.1

28. Galactomannan transport via ABC system (GALMAN6abc)
   ATP [cytosol] + H2O [cytosol] + Galactomannan(n=6 repeat units mannose, alpha-1,4 man) [extracellular space] => ADP [cytosol] + H+ [cytosol] + Phosphate [cytosol] + Galactomannan(n=6 repeat units mannose, alpha-1,4 man) [cytosol]
   Genes: WP_014230573.1 and WP_014232912.1

29. Galactitol transport via PEP:Pyr PTS (GALTpts)
   Phosphoenolpyruvate [cytosol] + Galactitol [extracellular space] => Galactitol 1-phosphate [cytosol] + Pyruvate [cytosol]
   Genes: WP_005382043.1 and WP_020333346.1

30. D-galacturonate transport via proton symport, reversible (GALURt2r)
   D-Galacturonate [extracellular space] + H+ [extracellular space] <=> D-Galacturonate [cytosol] + H+ [cytosol]
   Genes: WP_020333153.1

31. D-glucosamine transport via PEP:Pyr PTS (GAMpts)
   Phosphoenolpyruvate [cytosol] + D-Glucosamine [extracellular space] => D-Glucosamine 6-phosphate [cytosol] + Pyruvate [cytosol]
   Genes: WP_020335921.1 or (WP_005382043.1 and WP_020333346.1)

32. Gamma butyrobetaine transport in via ABC system (GBBTNabc)
   ATP [cytosol] + H2O [cytosol] + Gamma-butyrobetaine [extracellular space] => ADP [cytosol] + Gamma-butyrobetaine [cytosol] + H+ [cytosol] + Phosphate [cytosol]
   Genes: WP_020335180.1

33. D-glucose transport via ABC system (GLCabc), EC 3.6.3.17
   ATP [cytosol] + H2O [cytosol] + D-Glucose [extracellular space] => ADP [cytosol] + D-Glucose [cytosol] + H+ [cytosol] + Phosphate [cytosol]
   Genes: WP_020335011.1

34. D-gluconate transport via proton symport, reversible (GLCNt2r)
   D-Gluconate [extracellular space] + H+ [extracellular space] <=> D-Gluconate [cytosol] + H+ [cytosol]
   Genes: WP_020333928.1

35. D-glucose transport via PEP:Pyr PTS (GLCpts)
   Phosphoenolpyruvate [cytosol] + D-Glucose [extracellular space] => D-Glucose 6-phosphate [cytosol] + Pyruvate [cytosol]
   Genes: WP_020335632.1 or (WP_005382043.1 and WP_020333346.1) or (WP_020335632.1 and WP_020335921.1) or (WP_005382043.1 and WP_014231102.1 and WP_020333346.1 and WP_020333479.1) or (WP_005382043.1 and WP_014231102.1 and WP_020333346.1 and WP_020335630.1)

36. D-glucuronate transport via proton symport, reversible (GLCURt2r)
   D-Glucuronate [extracellular space] + H+ [extracellular space] <=> D-Glucuronate [cytosol] + H+ [cytosol]
   Genes: WP_020333153.1

37. L-glutamine transport via ABC system (GLNabc), EC 3.6.3.21
   ATP [cytosol] + H2O [cytosol] + L-Glutamine [extracellular space] => ADP [cytosol] + L-Glutamine [cytosol] + H+ [cytosol] + Phosphate [cytosol]
   Genes: WP_014234123.1 or WP_020333576.1 or (WP_020334931.1 and WP_024373041.1) or (WP_020333443.1 and WP_024373041.1 and WP_024373042.1)

38. L-glutamate transport via ABC system (GLUabc), EC 3.6.3.21
   ATP [cytosol] + H2O [cytosol] + L-Glutamate [extracellular space] => ADP [cytosol] + L-Glutamate [cytosol] + H+ [cytosol] + Phosphate [cytosol]
   Genes: (WP_020334934.1 and WP_020336404.1) or (WP_024373041.1 and WP_024373042.1)

39. L glutamate transport via proton symport  reversible (GLUt2r)
   L-Glutamate [extracellular space] + H+ [extracellular space] <=> L-Glutamate [cytosol] + H+ [cytosol]
   Genes: WP_014232414.1 or WP_014234981.1

40. Glucan transport via ATP transporter (GLUCAN2abc)
   ATP [cytosol] + H2O [cytosol] + Beta-1,3/1,4-glucan (Barley, n=6, Glc beta1->3,4 Glc) [extracellular space] => ADP [cytosol] + H+ [cytosol] + Phosphate [cytosol] + Beta-1,3/1,4-glucan (Barley, n=6, Glc beta1->3,4 Glc) [cytosol]
   Genes: WP_014232911.1 and WP_014232912.1

41. Glucan transport via ATP transporter (GLUCANabc)
   ATP [cytosol] + H2O [cytosol] + Beta-1,3/1,4-glucan (Barley, n=4, Glc beta1->3,4 Glc) [extracellular space] => ADP [cytosol] + H+ [cytosol] + Phosphate [cytosol] + Beta-1,3/1,4-glucan (Barley, n=4, Glc beta1->3,4 Glc) [cytosol]
   Genes: WP_014232911.1 and WP_014232912.1

42. Na+/glutamate symport (GLUt4)
   L-Glutamate [extracellular space] + Sodium [extracellular space] => L-Glutamate [cytosol] + Sodium [cytosol]
   Genes: WP_014232414.1 or WP_014234981.1 or WP_020333103.1 or WP_024372619.1

43. Glycerol 3 phosphate transport in via proton symport (GLY3Pt2)
   Glycerol 3-phosphate [extracellular space] + H+ [extracellular space] => Glycerol 3-phosphate [cytosol] + H+ [cytosol]
   Genes: WP_020334317.1

44. Glycine transport via ABC system (GLYabcpp)
   ATP [cytosol] + H2O [cytosol] + Glycine [periplasm] => ADP [cytosol] + Glycine [cytosol] + H+ [cytosol] + Phosphate [cytosol]
   Genes: WP_020333223.1 or (WP_014231907.1 and WP_020333314.1 and WP_020333315.1 and WP_020333316.1)

45. Glycine betaine transport via ABC system (GLYBabc)
   ATP [cytosol] + H2O [cytosol] + Glycine betaine [extracellular space] => ADP [cytosol] + Glycine betaine [cytosol] + H+ [cytosol] + Phosphate [cytosol]
   Genes: WP_014233073.1 or WP_020335180.1

46. Glycine betaine transport via proton symport, reversible (GLYBt2r)
   Glycine betaine [extracellular space] + H+ [extracellular space] <=> Glycine betaine [cytosol] + H+ [cytosol]
   Genes: WP_014234588.1 or WP_020335534.1 or WP_031779249.1

47. Sn-Glycerol 3-phosphate transport via ABC system (GLYC3Pabc), EC 3.6.3.20
   ATP [cytosol] + H2O [cytosol] + Glycerol 3-phosphate [extracellular space] => ADP [cytosol] + Glycerol 3-phosphate [cytosol] + H+ [cytosol] + Phosphate [cytosol]
   Genes: WP_020334372.1

48. Glycerol-3-phosphate : phosphate antiporter (GLYC3Pt6)
   Phosphate [cytosol] + Glycerol 3-phosphate [extracellular space] => Glycerol 3-phosphate [cytosol] + Phosphate [extracellular space]
   Genes: WP_020334317.1

49. Hexadecanoate transport via proton symport (HDCAt2)
   H+ [extracellular space] + Hexadecanoate (n-C16:0) [extracellular space] => H+ [cytosol] + Hexadecanoate (n-C16:0) [cytosol]
   Genes: WP_020334905.1

50. Hexadecanoate transport via proton symport (HDCAt2pp)
   H+ [periplasm] + Hexadecanoate (n-C16:0) [periplasm] => H+ [cytosol] + Hexadecanoate (n-C16:0) [cytosol]
   Genes: WP_020334905.1 or WP_020335769.1

51. Hexanesulfonate transport via ABC system (HEXSabc)
   ATP [cytosol] + H2O [cytosol] + Hexanesulfonate [extracellular space] => ADP [cytosol] + H+ [cytosol] + Phosphate [cytosol] + Hexanesulfonate [cytosol]
   Genes: WP_020335112.1 and WP_020335113.1

52. Mercury transport (HGt)
   Hg2+ [extracellular space] <=> Hg2+ [cytosol]

53. L-histidine transport via ABC system (HISabc), EC 3.6.3.21
   ATP [cytosol] + H2O [cytosol] + L-Histidine [extracellular space] => ADP [cytosol] + H+ [cytosol] + L-Histidine [cytosol] + Phosphate [cytosol]
   Genes: WP_014231302.1 and WP_014231304.1

54. Hydroquinone transport inout via proton symport (HQNt6)
   H+ [extracellular space] + Hydroquinone [extracellular space] <=> H+ [cytosol] + Hydroquinone [cytosol]

55. L-isoleucine transport via ABC system (ILEabc)
   ATP [cytosol] + H2O [cytosol] + L-Isoleucine [extracellular space] => ADP [cytosol] + H+ [cytosol] + L-Isoleucine [cytosol] + Phosphate [cytosol]
   Genes: (WP_020334353.1 and WP_020334354.1) or (WP_014233948.1 and WP_020333223.1 and WP_020333761.1)

56. L isoleucine reversible transport via proton symport (ILEt2r)
   H+ [extracellular space] + L-Isoleucine [extracellular space] <=> H+ [cytosol] + L-Isoleucine [cytosol]
   Genes: WP_014230844.1 or WP_020335308.1

57. Inositol transport in via ABC transport (INSTabc)
   ATP [cytosol] + H2O [cytosol] + Myo-Inositol [extracellular space] => ADP [cytosol] + H+ [cytosol] + Myo-Inositol [cytosol] + Phosphate [cytosol]
   Genes: WP_020332979.1

58. Potassium transport via uniport (facilitated diffusion) (Kt1)
   Potassium [extracellular space] => Potassium [cytosol]
   Genes: WP_020332897.1

59. Lactose transport via ABC system (import) (LCTSabc)
   ATP [cytosol] + H2O [cytosol] + Lactose [extracellular space] => ADP [cytosol] + H+ [cytosol] + Lactose [cytosol] + Phosphate [cytosol]
   Genes: WP_014232911.1

60. L-leucine transport via ABC system (LEUabc)
   ATP [cytosol] + H2O [cytosol] + L-Leucine [extracellular space] => ADP [cytosol] + H+ [cytosol] + L-Leucine [cytosol] + Phosphate [cytosol]
   Genes: (WP_020334353.1 and WP_020334354.1) or (WP_014233948.1 and WP_020333223.1 and WP_020333761.1)

61. L leucine reversible transport via proton symport (LEUt2r)
   H+ [extracellular space] + L-Leucine [extracellular space] <=> H+ [cytosol] + L-Leucine [cytosol]
   Genes: WP_014230844.1 or WP_020335308.1

62. L-leucine transport in via sodium symport (LEUt4rpp)
   L-Leucine [periplasm] + Sodium [periplasm] <=> L-Leucine [cytosol] + Sodium [cytosol]
   Genes: WP_014230844.1

63. L LACt3 (L_LACt3)
   L-Lactate [cytosol] + H+ [extracellular space] => H+ [cytosol] + L-Lactate [extracellular space]
   Genes: WP_020336078.1

64. Laminoribiose transport via ABC-transporter (LMN2abc)
   ATP [cytosol] + H2O [cytosol] + Laminaribiose [extracellular space] => ADP [cytosol] + H+ [cytosol] + Phosphate [cytosol] + Laminaribiose [cytosol]
   Genes: WP_014232910.1 and WP_014232911.1 and WP_020335710.1

65. L lysine transport out via proton antiport reversible (LYSt3r)
   L-Lysine [cytosol] + H+ [extracellular space] => H+ [cytosol] + L-Lysine [extracellular space]
   Genes: WP_020335305.1

66. Malate HNa lactate antiporter (MALt10)
   L-Lactate [cytosol] + Sodium [cytosol] + 2 H+ [extracellular space] + L-Malate [extracellular space] => 2 H+ [cytosol] + L-Malate [cytosol] + L-Lactate [extracellular space] + Sodium [extracellular space]
   Genes: WP_014232558.1

67. L malate reversible transport via proton symport (MALt2r)
   H+ [extracellular space] + L-Malate [extracellular space] <=> H+ [cytosol] + L-Malate [cytosol]
   Genes: WP_020333679.1 or WP_020334774.1

68. Maltose transport via ABC system (MALTabc), EC 3.6.3.19
   ATP [cytosol] + H2O [cytosol] + Maltose [extracellular space] => ADP [cytosol] + H+ [cytosol] + Maltose [cytosol] + Phosphate [cytosol]
   Genes: WP_020335011.1 or (WP_014234862.1 and WP_014234864.1 and WP_014234865.1 and WP_014235001.1 and WP_020335420.1)

69. MALTHPabc
   ATP [cytosol] + H2O [cytosol] + Maltoheptaose [extracellular space] => ADP [cytosol] + H+ [cytosol] + Maltoheptaose [cytosol] + Phosphate [cytosol]
   Genes: WP_020335011.1

70. Maltohexaose transport via ABC system (MALTHXabc)
   ATP [cytosol] + H2O [cytosol] + Maltohexaose [extracellular space] => ADP [cytosol] + H+ [cytosol] + Maltohexaose [cytosol] + Phosphate [cytosol]
   Genes: WP_014234862.1 and WP_014234864.1 and WP_014234865.1 and WP_014235001.1 and WP_020335420.1

71. Maltose transport via PEP:Pyr PTS (MALTpts)
   Phosphoenolpyruvate [cytosol] + Maltose [extracellular space] => Maltose 6'-phosphate [cytosol] + Pyruvate [cytosol]
   Genes: WP_020335921.1 or (WP_005382043.1 and WP_014231102.1 and WP_014235001.1 and WP_020333346.1 and WP_020333479.1)

72. Maltotriose transport via ABC system (MALTTRabc), EC 3.6.3
   ATP [cytosol] + H2O [cytosol] + Maltotriose [extracellular space] => ADP [cytosol] + H+ [cytosol] + Maltotriose [cytosol] + Phosphate [cytosol]
   Genes: WP_014234862.1 and WP_014234864.1 and WP_014234865.1 and WP_014235001.1 and WP_020335420.1

73. MAN1P transport inout via proton symport (MAN1Pt6)
   H+ [extracellular space] + D-Mannose 1-phosphate [extracellular space] <=> H+ [cytosol] + D-Mannose 1-phosphate [cytosol]

74. D-mannose transport via PEP:Pyr PTS (MANpts)
   Phosphoenolpyruvate [cytosol] + D-Mannose [extracellular space] => D-Mannose 6-phosphate [cytosol] + Pyruvate [cytosol]
   Genes: WP_020335921.1 or (WP_005382043.1 and WP_020333346.1)

75. L-methionine transport via ABC system (METabc)
   ATP [cytosol] + H2O [cytosol] + L-Methionine [extracellular space] => ADP [cytosol] + H+ [cytosol] + L-Methionine [cytosol] + Phosphate [cytosol]
   Genes: WP_014233312.1 or WP_020333576.1 or (WP_014231033.1 and WP_014231035.1 and WP_020333714.1)

76. L methionine S oxide transport via ABC system (METSabc)
   ATP [cytosol] + H2O [cytosol] + L Methionine S oxide [extracellular space] => ADP [cytosol] + H+ [cytosol] + Phosphate [cytosol] + L Methionine S oxide [cytosol]
   Genes: WP_014233312.1 or WP_020333576.1

77. L methionine R oxide transport via ABC system (METSRabc)
   ATP [cytosol] + H2O [cytosol] + L methionine R oxide [extracellular space] => ADP [cytosol] + H+ [cytosol] + Phosphate [cytosol] + L methionine R oxide [cytosol]
   Genes: WP_014233312.1 or WP_020333576.1

78. Magnesium transport in/out via permease (no H+) (MGt5)
   Magnesium [extracellular space] => Magnesium [cytosol]
   Genes: WP_014232829.1 or WP_014232897.1 or WP_014233084.1

79. Manganese transport via ABC system (MNabc), EC 3.6.3.35
   ATP [cytosol] + H2O [cytosol] + Mn2+ [extracellular space] => ADP [cytosol] + H+ [cytosol] + Mn2+ [cytosol] + Phosphate [cytosol]
   Genes: WP_020335262.1

80. Mannitol transport via PEP:Pyr PTS (MNLpts)
   Phosphoenolpyruvate [cytosol] + D-Mannitol [extracellular space] => D-Mannitol 1-phosphate [cytosol] + Pyruvate [cytosol]
   Genes: WP_020335921.1 or (WP_005382043.1 and WP_020333346.1 and WP_020335855.1)

81. Molybdate transport via ABC system (MOBDabc), EC 3.6.3.29
   ATP [cytosol] + H2O [cytosol] + Molybdate [extracellular space] => ADP [cytosol] + H+ [cytosol] + Molybdate [cytosol] + Phosphate [cytosol]
   Genes: WP_020333822.1 or WP_020334373.1 or WP_020335660.1 or (WP_020333821.1 and WP_020333822.1) or (WP_020333822.1 and WP_020335660.1) or (WP_020334373.1 and WP_020335660.1)

82. Methanesulfonate transport via ABC system (MSO3abc)
   ATP [cytosol] + H2O [cytosol] + Methanesulfonate [extracellular space] => ADP [cytosol] + H+ [cytosol] + Methanesulfonate [cytosol] + Phosphate [cytosol]
   Genes: WP_020335112.1 and WP_020335113.1

83. NADH: quinone oxidoreductas, NQR-type (NADHNQR)
   4 H+ [cytosol] + Sodium [cytosol] + Nicotinamide adenine dinucleotide - reduced [cytosol] + Ubiquinone-8 [cytosol] => Nicotinamide adenine dinucleotide [cytosol] + Ubiquinol-8 [cytosol] + 3 H+ [periplasm] + Sodium [periplasm]
   Genes: WP_014232789.1 and WP_014232790.1 and WP_014232791.1 and WP_014232793.1 and WP_014232794.1 and WP_020335166.1

84. Sodium proton antiporter (H:NA is 2) (NAt3_2)
   Sodium [cytosol] + 2 H+ [extracellular space] => 2 H+ [cytosol] + Sodium [extracellular space]
   Genes: WP_014232548.1 or WP_020333874.1

85. Ammonia ireversible transport (periplasm) (NH4tpp_1)
   H+ [periplasm] + Ammonium [periplasm] => H+ [cytosol] + Ammonium [cytosol]
   Genes: WP_014232922.1

86. Nickel transport via ABC system (NIabc), EC 3.6.3.24
   ATP [cytosol] + H2O [cytosol] + Nickel [extracellular space] => ADP [cytosol] + H+ [cytosol] + Nickel [cytosol] + Phosphate [cytosol]
   Genes: WP_020334791.1 or WP_020335011.1

87. Octadecanoate transport via proton symport (OCDCAt2)
   H+ [extracellular space] + Octadecanoate (n-C18:0) [extracellular space] => H+ [cytosol] + Octadecanoate (n-C18:0) [cytosol]
   Genes: WP_020334905.1

88. Octadecanoate transport via proton symport (OCDCAt2pp)
   H+ [periplasm] + Octadecanoate (n-C18:0) [periplasm] => H+ [cytosol] + Octadecanoate (n-C18:0) [cytosol]
   Genes: WP_020334585.1

89. Octadecenoate transport via proton symport (OCDCEAt2pp)
   H+ [periplasm] + Octadecenoate (n-C18:1) [periplasm] => H+ [cytosol] + Octadecenoate (n-C18:1) [cytosol]
   Genes: WP_020334585.1

90. Phosphate transport via ABC system (PIabc), EC 3.6.3.27
   ATP [cytosol] + H2O [cytosol] + Phosphate [extracellular space] => ADP [cytosol] + H+ [cytosol] + 2 Phosphate [cytosol]
   Genes: WP_014234499.1 or WP_014234909.1 or (WP_014234909.1 and WP_014234910.1 and WP_014234911.1 and WP_014234912.1)

91. Phosphate transport in/out via three Na+ symporter (PIt7)
   3 Sodium [extracellular space] + Phosphate [extracellular space] => 3 Sodium [cytosol] + Phosphate [cytosol]
   Genes: WP_024372782.1

92. L-proline transport via ABC system (PROabc)
   ATP [cytosol] + H2O [cytosol] + L-Proline [extracellular space] => ADP [cytosol] + H+ [cytosol] + Phosphate [cytosol] + L-Proline [cytosol]
   Genes: WP_014231965.1 and WP_020336359.1 and WP_020336361.1

93. Putrescine transport via ABC system (PTRCabc), EC 3.6.3.31
   ATP [cytosol] + H2O [cytosol] + Putrescine [extracellular space] => ADP [cytosol] + H+ [cytosol] + Phosphate [cytosol] + Putrescine [cytosol]
   Genes: WP_020334372.1 or (WP_020334372.1 and WP_020334423.1) or (WP_014231257.1 and WP_014231259.1 and WP_014231260.1 and WP_020332831.1) or (WP_014231825.1 and WP_014231828.1 and WP_020333276.1 and WP_024372678.1)

94. Agmatine/putrescine antiporter (periplasm) (AGMPTRCtpp)
   Putrescine [cytosol] + Agmatine [periplasm] <=> Agmatine [cytosol] + Putrescine [periplasm]
   Genes: WP_020333852.1

95. L-rhamnose transport (ATP-dependent) (RMNabc)
   ATP [cytosol] + H2O [cytosol] + L-Rhamnose [extracellular space] => ADP [cytosol] + H+ [cytosol] + Phosphate [cytosol] + L-Rhamnose [cytosol]
   Genes: WP_014232913.1 and WP_014235060.1 and WP_020334569.1 and WP_020334988.1 and WP_020335711.1

96. Ferredoxin:NAD oxidoreductase ( 2 protons traslocation) (RNF)
   3 H+ [cytosol] + Nicotinamide adenine dinucleotide [cytosol] + Ferredoxin (reduced form 4:2) [cytosol] => Nicotinamide adenine dinucleotide - reduced [cytosol] + 2 H+ [extracellular space] + Ferredoxin (oxidized form 4:2) [cytosol]
   Genes: WP_014232537.1 and WP_014232538.1 and WP_020333838.1 and WP_020333839.1 and WP_020335672.1 and WP_020335675.1

97. Salicin transport via PEP:Pyr PTS (SALCpts)
   Phosphoenolpyruvate [cytosol] + Salicin [extracellular space] => Pyruvate [cytosol] + Salicin 6-phosphate [cytosol]
   Genes: WP_020333854.1 and WP_020335921.1

98. L-serine transport via ABC system (periplasm) (SERabcpp)
   ATP [cytosol] + H2O [cytosol] + L-Serine [periplasm] => ADP [cytosol] + H+ [cytosol] + Phosphate [cytosol] + L-Serine [cytosol]
   Genes: WP_020333223.1

99. L serine reversible transport via proton symport (SERt2r)
   H+ [extracellular space] + L-Serine [extracellular space] <=> H+ [cytosol] + L-Serine [cytosol]
   Genes: WP_020334957.1

100. SKMt2
   H+ [extracellular space] + Shikimate [extracellular space] <=> H+ [cytosol] + Shikimate [cytosol]
   Genes: WP_020333218.1

101. Sulfate transport in via proton symport (SO4t2)
   H+ [extracellular space] + Sulfate [extracellular space] => H+ [cytosol] + Sulfate [cytosol]
   Genes: WP_014232500.1

102. Spermidine transport via ABC system (SPMDabc), EC 3.6.3.31
   ATP [cytosol] + H2O [cytosol] + Spermidine [extracellular space] => ADP [cytosol] + H+ [cytosol] + Phosphate [cytosol] + Spermidine [cytosol]
   Genes: WP_020334372.1 or WP_020334419.1 or (WP_020334372.1 and WP_020334423.1) or (WP_014231825.1 and WP_014231828.1 and WP_020333276.1 and WP_024372678.1)

103. Sulfur diffusion (St)
   Sulfur [extracellular space] <=> Sulfur [cytosol]
   Genes: none (spontaneous)

104. Succinate efflux via proton symport (SUCCt2b)
   H+ [cytosol] + Succinate [cytosol] => H+ [extracellular space] + Succinate [extracellular space]
   Genes: WP_020334755.1

105. Sucrose transport via PEP:Pyr PTS (SUCpts)
   Phosphoenolpyruvate [cytosol] + Sucrose [extracellular space] => Pyruvate [cytosol] + Sucrose 6-phosphate [cytosol]
   Genes: WP_014235004.1 or WP_020335921.1 or (WP_020335853.1 and WP_020335921.1) or (WP_005382043.1 and WP_014231102.1 and WP_020333346.1)

106. Sulfate transport via ABC system (SULabc), EC 3.6.3.25
   ATP [cytosol] + H2O [cytosol] + Sulfate [extracellular space] => ADP [cytosol] + H+ [cytosol] + Phosphate [cytosol] + Sulfate [cytosol]
   Genes: WP_014233073.1 or WP_020333822.1 or WP_020334373.1 or WP_020334419.1 or WP_020335126.1 or WP_020335660.1 or (WP_014233073.1 and WP_024372734.1) or (WP_020333822.1 and WP_020335660.1) or (WP_020334373.1 and WP_020335660.1)

107. Taurine transport via ABC system (TAURabc), EC 3.6.3.36
   ATP [cytosol] + H2O [cytosol] + Taurine [extracellular space] => ADP [cytosol] + H+ [cytosol] + Phosphate [cytosol] + Taurine [cytosol]
   Genes: (WP_020335112.1 and WP_020335113.1) or (WP_014235081.1 and WP_020335006.1 and WP_029791294.1)

108. Thiamine transport via ABC system (THMabc)
   ATP [cytosol] + H2O [cytosol] + Thiamin [extracellular space] => ADP [cytosol] + H+ [cytosol] + Phosphate [cytosol] + Thiamin [cytosol]
   Genes: WP_020335828.1 and WP_020335829.1 and WP_020335830.1

109. Thymidine transport in via proton symport (THMDt2)
   H+ [extracellular space] + Thymidine [extracellular space] => H+ [cytosol] + Thymidine [cytosol]
   Genes: WP_014232868.1

110. L threonine reversible transport via proton symport (THRt2r)
   H+ [extracellular space] + L-Threonine [extracellular space] <=> H+ [cytosol] + L-Threonine [cytosol]
   Genes: WP_020335835.1

111. Trehalose  transport via ABC system (TREabc)
   ATP [cytosol] + H2O [cytosol] + Trehalose [extracellular space] => ADP [cytosol] + H+ [cytosol] + Phosphate [cytosol] + Trehalose [cytosol]
   Genes: WP_020335011.1

112. Trehalose transport via PEP:Pyr PTS (TREpts), EC 2.7.1.69
   Phosphoenolpyruvate [cytosol] + Trehalose [extracellular space] => Pyruvate [cytosol] + Alpha,alpha'-Trehalose 6-phosphate [cytosol]
   Genes: WP_020335921.1 or (WP_005382043.1 and WP_014231038.1 and WP_014231102.1 and WP_020333346.1)

113. L tryptophan reversible transport via proton symport (TRPt2r)
   H+ [extracellular space] + L-Tryptophan [extracellular space] <=> H+ [cytosol] + L-Tryptophan [cytosol]
   Genes: WP_020333498.1

114. Thiosulfate transport via ABC system (TSULabc), EC 3.6.3.25
   ATP [cytosol] + H2O [cytosol] + Thiosulfate [extracellular space] => ADP [cytosol] + H+ [cytosol] + Phosphate [cytosol] + Thiosulfate [cytosol]
   Genes: WP_014233073.1 or WP_020333822.1 or WP_020334373.1 or WP_020334419.1 or WP_020335126.1 or WP_020335660.1 or (WP_020333822.1 and WP_020335660.1) or (WP_020334373.1 and WP_020335660.1)

115. Tetradecanoate transport via proton symport (TTDCAt2)
   H+ [extracellular space] + Tetradecanoate (n-C14:0) [extracellular space] => H+ [cytosol] + Tetradecanoate (n-C14:0) [cytosol]
   Genes: WP_020334905.1

116. L tyrosine reversible transport via proton symport (TYRt2r)
   H+ [extracellular space] + L-Tyrosine [extracellular space] <=> H+ [cytosol] + L-Tyrosine [cytosol]
   Genes: WP_014231754.1

117. Uracil transport in via proton symport (URAt2)
   H+ [extracellular space] + Uracil [extracellular space] => H+ [cytosol] + Uracil [cytosol]
   Genes: WP_014232730.1

118. L-valine transport via ABC system (VALabc)
   ATP [cytosol] + H2O [cytosol] + L-Valine [extracellular space] => ADP [cytosol] + H+ [cytosol] + Phosphate [cytosol] + L-Valine [cytosol]
   Genes: (WP_020334353.1 and WP_020334354.1) or (WP_014233948.1 and WP_020333223.1 and WP_020333761.1)

119. L valine reversible transport via proton symport (VALt2r)
   H+ [extracellular space] + L-Valine [extracellular space] <=> H+ [cytosol] + L-Valine [cytosol]
   Genes: WP_014230844.1 or WP_020335308.1

120. Xanthine transport in via proton symport (XANt2)
   H+ [extracellular space] + Xanthine [extracellular space] => H+ [cytosol] + Xanthine [cytosol]
   Genes: WP_014230556.1

121. Xylotriose ABC transport (XYL3abc)
   ATP [cytosol] + H2O [cytosol] + Xylotriose [extracellular space] => ADP [cytosol] + H+ [cytosol] + Phosphate [cytosol] + Xylotriose [cytosol]

122. D-xylose transport via ABC system (XYLabc)
   ATP [cytosol] + H2O [cytosol] + D-Xylose [extracellular space] => ADP [cytosol] + H+ [cytosol] + Phosphate [cytosol] + D-Xylose [cytosol]
   Genes: WP_020333160.1 or WP_020335011.1 or (WP_014232913.1 and WP_014235060.1 and WP_020334569.1 and WP_020334988.1 and WP_020335711.1)

123. Oligo-xylan ABC transport (XYLANabc)
   ATP [cytosol] + H2O [cytosol] + Xylan (4 backbone units, 1 glcur side chain) [extracellular space] => ADP [cytosol] + H+ [cytosol] + Phosphate [cytosol] + Xylan (4 backbone units, 1 glcur side chain) [cytosol]
   Genes: WP_014232913.1 and WP_014235060.1 and WP_020334569.1 and WP_020334988.1 and WP_020335711.1

124. Xylobiose ABC transport (XYLBabc)
   ATP [cytosol] + H2O [cytosol] + Xylobiose [extracellular space] => ADP [cytosol] + H+ [cytosol] + Phosphate [cytosol] + Xylobiose [cytosol]

125. D-xylose transport in via proton symport (XYLt2)
   H+ [extracellular space] + D-Xylose [extracellular space] => H+ [cytosol] + D-Xylose [cytosol]
   Genes: WP_020336445.1

126. Zinc transport via ABC system (ZNabc), EC 3.6.3.5
   ATP [cytosol] + H2O [cytosol] + Zinc [extracellular space] => ADP [cytosol] + H+ [cytosol] + Phosphate [cytosol] + Zinc [cytosol]
   Genes: WP_020335262.1

127. Acetoin transport via ABC system (ACTNabc)
   ATP [cytosol] + H2O [cytosol] + R Acetoin [extracellular space] => ADP [cytosol] + H+ [cytosol] + Phosphate [cytosol] + R Acetoin [cytosol]
   Genes: WP_020334894.1 and WP_020335052.1 and WP_020335060.1

128. Acetoin efflux  via ABC system (ACTNabc1)
   ATP [cytosol] + H2O [cytosol] + R Acetoin [cytosol] => ADP [cytosol] + H+ [cytosol] + Phosphate [cytosol] + R Acetoin [extracellular space]
   Genes: WP_020334894.1 and WP_020335052.1 and WP_020335060.1

129. Formate transport in via proton symport (FORt2)
   Formate [extracellular space] + H+ [extracellular space] => Formate [cytosol] + H+ [cytosol]
   Genes: WP_014231503.1 or WP_020334836.1

130. Formate transport via diffusion (FORti)
   Formate [cytosol] => Formate [extracellular space]
   Genes: WP_014231503.1

131. D-ribose transport via ABC system (RIBabc), EC 3.6.3.17
   ATP [cytosol] + H2O [cytosol] + D-Ribose [extracellular space] => ADP [cytosol] + H+ [cytosol] + Phosphate [cytosol] + D-Ribose [cytosol]
   Genes: WP_020333160.1 or WP_020335011.1 or (WP_020333160.1 and WP_020333163.1) or (WP_020333160.1 and WP_020333162.1 and WP_020334325.1) or (WP_020334732.1 and WP_020334733.1 and WP_020334734.1 and WP_020334735.1)

132. D ribose transport out via ABC system (RIBabc1)
   ATP [cytosol] + H2O [cytosol] + D-Ribose [cytosol] => ADP [cytosol] + H+ [cytosol] + Phosphate [cytosol] + D-Ribose [extracellular space]
   Genes: WP_020333160.1 and WP_020333162.1 and WP_020334325.1

Genes: WP_020333479.1, WP_014231135.1, WP_020335921.1, WP_005382043.1, WP_020333346.1, WP_014231102.1, WP_020335630.1, WP_020334894.1, WP_020335052.1, WP_020335060.1, WP_014232868.1, WP_020333852.1, WP_020334353.1, WP_020334354.1, WP_014233948.1, WP_020333223.1, WP_020333761.1, WP_014235069.1, WP_014235070.1, WP_020334998.1, WP_020335004.1, WP_020333854.1, WP_020334934.1, WP_020336404.1, WP_014234981.1, WP_014232911.1, WP_014232913.1, WP_014232910.1, WP_020335710.1, WP_020335180.1, WP_031334810.1, WP_014231723.1, WP_020333210.1, WP_014230840.1, WP_020333658.1, WP_020335983.1, WP_020335615.1, WP_020335711.1, WP_020336244.1, WP_020334399.1, WP_014231158.1, WP_020333924.1, WP_020335453.1, WP_020336312.1, WP_020333135.1, WP_020333136.1, WP_024373093.1, WP_049873777.1, WP_014231503.1, WP_020334836.1, WP_014233081.1, WP_020334938.1, WP_020334937.1, WP_020333679.1, WP_020334774.1, WP_020333160.1, WP_014230573.1, WP_014232912.1, WP_020333153.1, WP_020335011.1, WP_020333928.1, WP_020335632.1, WP_014234123.1, WP_020333576.1, WP_020334931.1, WP_024373041.1, WP_020333443.1, WP_024373042.1, WP_014232414.1, WP_020333103.1, WP_024372619.1, WP_020334317.1, WP_014231907.1, WP_020333314.1, WP_020333315.1, WP_020333316.1, WP_014233073.1, WP_014234588.1, WP_020335534.1, WP_031779249.1, WP_020334372.1, WP_020334905.1, WP_020335769.1, WP_020335112.1, WP_020335113.1, WP_014231302.1, WP_014231304.1, WP_014230844.1, WP_020335308.1, WP_020332979.1, WP_020332897.1, WP_020336078.1, WP_020335305.1, WP_014232558.1, WP_014234862.1, WP_014234864.1, WP_014234865.1, WP_014235001.1, WP_020335420.1, WP_014233312.1, WP_014231033.1, WP_014231035.1, WP_020333714.1, WP_014232829.1, WP_014232897.1, WP_014233084.1, WP_020335262.1, WP_020335855.1, WP_020333822.1, WP_020334373.1, WP_020335660.1, WP_020333821.1, WP_014232789.1, WP_014232790.1, WP_014232791.1, WP_014232793.1, WP_014232794.1, WP_020335166.1, WP_014232548.1, WP_020333874.1, WP_014232922.1, WP_020334791.1, WP_020334585.1, WP_014234499.1, WP_014234909.1, WP_014234910.1, WP_014234911.1, WP_014234912.1, WP_024372782.1, WP_014231965.1, WP_020336359.1, WP_020336361.1, WP_020334423.1, WP_014231257.1, WP_014231259.1, WP_014231260.1, WP_020332831.1, WP_014231825.1, WP_014231828.1, WP_020333276.1, WP_024372678.1, WP_020333163.1, WP_020333162.1, WP_020334325.1, WP_020334732.1, WP_020334733.1, WP_020334734.1, WP_020334735.1, WP_014235060.1, WP_020334569.1, WP_020334988.1, WP_014232537.1, WP_014232538.1, WP_020333838.1, WP_020333839.1, WP_020335672.1, WP_020335675.1, WP_020334957.1, WP_020333218.1, WP_014232500.1, WP_020334419.1, WP_020334755.1, WP_014235004.1, WP_020335853.1, WP_020335126.1, WP_024372734.1, WP_014235081.1, WP_020335006.1, WP_029791294.1, WP_020335828.1, WP_020335829.1, WP_020335830.1, WP_020335835.1, WP_014231038.1, WP_020333498.1, WP_014231754.1, WP_014232730.1, WP_014230556.1, WP_020336445.1